Pathway: Autophagy - other - Sturnira hondurensis
KEGG pathway shon04136
Organism: Sturnira hondurensis (Eukaryotes > Animals > Mammals > Chiroptera)
Projected from a reference pathway through KEGG orthologs, so not all of it need apply to this organism.
Class: Cellular Processes > Transport and catabolism

Interactions and regulation (reference wiring, genes placed by orthology):
  RPTOR binds MTOR.
  MTOR binds MLST8.
  The complex of RPTOR + MTOR + MLST8 inhibits the complex of ULK2 + ATG13 + ATG101 by phosphorylation.
  The complex of RPTOR + MTOR + MLST8 activates IGBP1/118984702 [IGBP1]/118990883 [IGBP1].
  IGBP1/118984702 [IGBP1]/118990883 [IGBP1] activates PPP2CA/PPP2CB.
  PPP2CA/PPP2CB inhibits the complex of ULK2 + ATG13 + ATG101 by dephosphorylation.
  ULK2 activates ATG13.
  ATG13 binds ATG101.
  PIK3C3 activates 1-Phosphatidyl-D-myo-inositol by phosphorylation.
  ATG10 activates ATG12.
  ATG5 binds ATG12.
  ATG16L1 binds the complex of ATG12 + ATG5.
  The complex of ATG16L1 + ATG12 + ATG5 indirectly activates GABARAP/GABARAPL2/GABARAPL1.
  The complex of ATG16L1 + ATG12 + ATG5 activates ATG3.
  ATG3 activates GABARAP/GABARAPL2/GABARAPL1.
  ATG4C/ATG4A/ATG4B activates GABARAP/GABARAPL2/GABARAPL1.
  ATG4C/ATG4A/ATG4B inhibits the complex of GABARAP/GABARAPL2/GABARAPL1 + Phosphatidylethanolamine.
  ATG7 activates ATG12 and GABARAP/GABARAPL2/GABARAPL1.

Genes:
  PIK3C3 (118978222): phosphatidylinositol 3-kinase catalytic subunit type 3 [K00914; EC 2.7.1.137]
  PPP2CA (118990083): serine/threonine-protein phosphatase 2A catalytic subunit alpha isoform [K04382; EC 3.1.3.16]
  PPP2CB (118993143): serine/threonine-protein phosphatase 2A catalytic subunit beta isoform [K04382; EC 3.1.3.16]
  MTOR (118986352): serine/threonine-protein kinase mTOR [K07203; EC 2.7.11.1]
  RPTOR (119002425): regulatory associated protein of mTOR [K07204]
  MLST8 (118978778): target of rapamycin complex subunit LST8 [K08266]
  ULK2 (118976094): serine/threonine-protein kinase ULK2 isoform X1 [K08269; EC 2.7.11.1]
  ATG13 (118974515): autophagy-related protein 13 [K08331]
  PIK3R4 (118997581): phosphoinositide 3-kinase regulatory subunit 4 [K08333; EC 2.7.11.1]
  BECN1 (118978058): beclin [K08334]
  118994746: beclin [K08334]
  ATG12 (118977357): ubiquitin-like protein ATG12 isoform X1 [K08336]
  ATG7 (118990170): ubiquitin-like modifier-activating enzyme ATG7 isoform X1 [K08337]
  ATG5 (119000130): autophagy-related protein 5 [K08339]
  GABARAP (118974736): gamma-aminobutyric acid receptor-associated protein [K08341]
  GABARAPL2 (118999207): gamma-aminobutyric acid receptor-associated protein-like 2 [K08341]
  GABARAPL1 (119002209): gamma-aminobutyric acid receptor-associated protein-like 1 [K08341]
  ATG4C (118985185): cysteine protease ATG4 [K08342; EC 3.4.22.-]
  ATG4A (118997261): cysteine protease ATG4 [K08342; EC 3.4.22.-]
  ATG4B (119003101): cysteine protease ATG4 [K08342; EC 3.4.22.-]
  ATG3 (118993079): ubiquitin-like-conjugating enzyme ATG3 [K08343]
  118984702: immunoglobulin-binding protein 1-like [K17606]
  118990883: immunoglobulin-binding protein 1-like isoform X1 [K17606]
  IGBP1 (118996732): immunoglobulin-binding protein 1 [K17606]
  ATG10 (118977321): ubiquitin-like-conjugating enzyme ATG10 isoform X1 [K17888]
  ATG16L1 (118999133): autophagy-related protein 16-1 [K17890]
  ATG2B (118976632): autophagy-related protein 2 [K17906]
  ATG2A (118991695): autophagy-related protein 2 [K17906]
  ATG9A (118975429): autophagy-related protein 9 [K17907]
  ATG9B (118975508): autophagy-related protein 9 [K17907]
  WIPI2 (118995022): autophagy-related protein 18 [K17908]
  WIPI1 (119003444): autophagy-related protein 18 [K17908]
  ATG101 (118976485): autophagy-related protein 101 [K19730]
